Organism: Oryza sativa Japonica Group

Receptors in cell-cell communication lists:
1. Os06g0711900: listed by PlantPhoneDB; from orthologs
2. Os09g0482200: listed by PlantPhoneDB; from orthologs
3. Os09g0545700: listed by PlantPhoneDB; from orthologs
4. Os09g0546100: listed by PlantPhoneDB; from orthologs
5. Os09g0546200: listed by PlantPhoneDB; from orthologs
6. Os09g0546700: listed by PlantPhoneDB; from orthologs
7. Os09g0546900: listed by PlantPhoneDB; from orthologs
8. Os09g0547000: listed by PlantPhoneDB; from orthologs
9. Os09g0547100: listed by PlantPhoneDB; from orthologs
10. Q0IZV8: listed by PlantPhoneDB; from orthologs
11. Q0IZW0: listed by PlantPhoneDB; from orthologs
12. Q651Q5: listed by PlantPhoneDB; from orthologs
13. Q651Q7: listed by PlantPhoneDB; from orthologs
14. Q651R0: listed by PlantPhoneDB; from orthologs
15. Q651R1: listed by PlantPhoneDB; from orthologs
16. Q6Z3I0: listed by PlantPhoneDB; from orthologs
17. SAUR39 (Auxin-responsive protein SAUR36): listed by PlantPhoneDB; from orthologs

Ligand: Os05g0518300